One subsystem of AGORA2 Vitreoscilla massiliensis CSUR P2036, a genome-scale metabolic model of Vitreoscilla massiliensis CSUR P2036, version 2.01: 15 reactions and 12 genes.

reaction | equation | compartment | EC | gene rule | PMID
Deoxyribokinase | ATP + 2-deoxy-D-ribose => 2-deoxy-D-ribose 5-phosphate(2-) + ADP + H+ | cytosol | 2.7.1.15 | BN3003_RS03120 | -
Sedoheptulose 1,7-bisphosphate D-glyceraldehyde-3-phosphate-lyase | Sedoheptulose 1,7-bisphosphate <=> Dihydroxyacetone phosphate + D-Erythrose 4-phosphate | cytosol | 4.1.2.13 | BN3003_RS11250 | -
Transaldolase | Glyceraldehyde 3-phosphate + Sedoheptulose 7-phosphate <=> D-Erythrose 4-phosphate + D-Fructose 6-phosphate | cytosol | 2.2.1.2 | BN3003_RS09550 | -
Transketolase | D-Erythrose 4-phosphate + D-xylulose 5-phosphate(2-) <=> D-Fructose 6-phosphate + Glyceraldehyde 3-phosphate | cytosol | 2.2.1.1 | BN3003_RS17195 | -
2-dehydro-3-deoxy-D-gluconate-6-phosphate | 2-Dehydro-3-deoxy-D-gluconate 6-phosphate <=> Glyceraldehyde 3-phosphate + Pyruvate | cytosol | 4.1.2.14 | BN3003_RS12930 | -
Transketolase | alpha-D-Ribose 5-phosphate + D-xylulose 5-phosphate(2-) <=> Glyceraldehyde 3-phosphate + Sedoheptulose 7-phosphate | cytosol | 2.2.1.1 | BN3003_RS17195 | -
Glucose 6-Phosphate Dehydrogenase | D-Glucose 6-phosphate + NADP+ <=> 6-phospho-D-glucono-1,5-lactone + H+ + NADPH | cytosol | 1.1.1.363, 1.1.1.49 | BN3003_RS12920 | -
6-Phosphogluconolactonase | 6-phospho-D-glucono-1,5-lactone + H2O => 6-Phospho-D-gluconate + H+ | cytosol | 3.1.1.31 | BN3003_RS12915 | -
6-phosphogluconate dehydratase | 6-Phospho-D-gluconate => 2-Dehydro-3-deoxy-D-gluconate 6-phosphate + H2O | cytosol | 4.2.1.12 | BN3003_RS12925 | -
Glucose dehydrogenase (ubiquinone-8 as acceptor), periplasmatic | D-glucose [periplasm] + H2O [periplasm] + Ubiquinone-8 [cytosol] => D-gluconate [periplasm] + H+ [periplasm] + Ubiquinol-8 [cytosol] | several | - | - | -
ribose-1,5-bisphosphokinase | ATP + D-Ribose 1,5-bisphosphate => ADP + 5-Phospho-alpha-D-ribose 1-diphosphate | cytosol | 2.7.4.23 | BN3003_RS14485 | -
Phosphoribosylpyrophosphate Synthetase | ATP + alpha-D-Ribose 5-phosphate <=> AMP + H+ + 5-Phospho-alpha-D-ribose 1-diphosphate | cytosol | 2.7.6.1 | BN3003_RS10090 | -
Ribokinase | ATP + D-ribose => ADP + H+ + alpha-D-Ribose 5-phosphate | cytosol | 2.7.1.15 | BN3003_RS03120 | -
Ribose-5-Phosphate Isomerase | alpha-D-Ribose 5-phosphate <=> D-ribulose 5-phosphate(2-) | cytosol | 5.3.1.6 | BN3003_RS08940 | -
Ribulose 5-Phosphate 3-Epimerase | D-ribulose 5-phosphate(2-) <=> D-xylulose 5-phosphate(2-) | cytosol | 5.1.3.1 | BN3003_RS16230 | -

Genes: BN3003_RS03120, BN3003_RS12930, BN3003_RS12925, BN3003_RS11250, BN3003_RS12920, BN3003_RS12915, BN3003_RS10090, BN3003_RS14485, BN3003_RS16230, BN3003_RS08940, BN3003_RS09550, BN3003_RS17195

Subsystem: Pentose phosphate pathway